A KEGG organism pathway
Organism: Nymphalis io (European peacock) (Eukaryotes > Animals > Insects > Lepidoptera)
The steps and any description are KEGG's general ones. This genome's genes are matched to them by orthology.
Only part of this genome's gene assignments is listed here.

[Reactions]
Succinate + Quinone => Fumarate + Hydroquinone. Quinone + Succinate <=> Hydroquinone + Fumarate (R02164, EC 1.3.5.1). Catalysed by succinate dehydrogenase (ubiquinone) flavoprotein subunit: SdhA (126771923), 126780596; succinate dehydrogenase (ubiquinone) iron-sulfur subunit: 126778256, 126780299; succinate dehydrogenase (ubiquinone) cytochrome b560 subunit: 126772420.
Ubiquinone + NADH + H+ => Ubiquinol + NAD+. Ubiquinone + NADH + H+ + 4 H+ <=> Ubiquinol + NAD+ + 4 H+ (R11945, EC 7.1.1.2). Catalysed by NADH dehydrogenase (ubiquinone) Fe-S protein 1: 126769393, ND-75 (126771920); NADH dehydrogenase (ubiquinone) Fe-S protein 2: 126778869, 126778870, 126780621; NADH dehydrogenase (ubiquinone) Fe-S protein 3: ND-30 (126774782), 126781648; NADH dehydrogenase (ubiquinone) Fe-S protein 7: 126773740, 126776052; NADH dehydrogenase (ubiquinone) Fe-S protein 8: Ndufs8 (126770649), 126780669; NADH dehydrogenase (ubiquinone) flavoprotein 1: ND-51 (126781304); NADH dehydrogenase (ubiquinone) flavoprotein 2: ND-24 (126774339), 126781661.
Ubiquinone + Succinate <=> Ubiquinol + Fumarate (R13223, EC 1.3.5.1). Catalysed by succinate dehydrogenase (ubiquinone) flavoprotein subunit: SdhA, 126780596; succinate dehydrogenase (ubiquinone) iron-sulfur subunit: 126778256, 126780299.

[Other genes on the map]
126780303: cytochrome b-c1 complex subunit Rieske, mitochondrial-like [K00411; EC 7.1.1.8]
RFeSP (126781237): cytochrome b-c1 complex subunit Rieske, mitochondrial [K00411; EC 7.1.1.8]
Cyt-c1 (126774331): ubiquinol-cytochrome c reductase cytochrome c1 subunit [K00413]
126780643: ubiquinol-cytochrome c reductase core subunit 1 [K00414]
UQCR-C2 (126774554): ubiquinol-cytochrome c reductase core subunit 2 [K00415]
126775370: ubiquinol-cytochrome c reductase subunit 6 [K00416]
Uccr (126770766): ubiquinol-cytochrome c reductase subunit 7 [K00417]
126768231: cytochrome b-c1 complex subunit 8-like [K00418]
ox (126775500): ubiquinol-cytochrome c reductase subunit 9 [K00419]
Uqcr11 (126769311): ubiquinol-cytochrome c reductase subunit 10 [K00420]
ATPsynC (126772745): F-type H+-transporting ATPase subunit c [K02128]
ATPsynE (126779704): F-type H+-transporting ATPase subunit e [K02129]
ATPsynF (126770460): F-type H+-transporting ATPase subunit f [K02130]
ATPsynCF6 (126776054): F-type H+-transporting ATPase subunit 6 [K02131]
blw (126775060): F-type H+-transporting ATPase subunit alpha [K02132]
Atpsyn-beta (126768934): ATP synthase subunit beta, mitochondrial-like [K02133; EC 7.1.2.2]
126768935: ATP synthase subunit beta, mitochondrial [K02133; EC 7.1.2.2]
126779533: ATP synthase subunit beta, mitochondrial-like [K02133; EC 7.1.2.2]
ATPsyndelta (126771180): F-type H+-transporting ATPase subunit delta [K02134]
sun (126768757): F-type H+-transporting ATPase subunit epsilon [K02135]
126780586: ATP synthase subunit gamma, mitochondrial-like isoform X1 [K02136]
126770728: ATP synthase subunit O, mitochondrial-like [K02137]
126776072: ATP synthase subunit d, mitochondrial-like [K02138]
ATPsynG (126770833): F-type H+-transporting ATPase subunit g [K02140]
VhaSFD (126771531): V-type H+-transporting ATPase subunit H [K02144]
126769397: V-type proton ATPase catalytic subunit A [K02145; EC 7.1.2.2]
VhaAC39-1 (126780919): V-type H+-transporting ATPase subunit d [K02146]
Vha55 (126778167): V-type proton ATPase subunit B [K02147]
Vha44 (126777676): V-type H+-transporting ATPase subunit C [K02148]
Vha26 (126776264): V-type H+-transporting ATPase subunit E [K02150]
Vha14-1 (126769059): V-type H+-transporting ATPase subunit F [K02151]
Vha13 (126777285): V-type H+-transporting ATPase subunit G [K02152]
126779703: V-type H+-transporting ATPase subunit e [K02153]
126768892: V-type proton ATPase 116 kDa subunit a 1-like isoform X1 [K02154]
Vha100-1 (126769117): V-type proton ATPase 116 kDa subunit a 1 isoform X1 [K02154]
Vha100-2 (126769264): V-type proton ATPase 116 kDa subunit a 1 [K02154]
126780630: V-type proton ATPase 116 kDa subunit a 1-like [K02154]
VATPc (126768163): V-type H+-transporting ATPase 16kDa proteolipid subunit [K02155]
Cox10 (126770029): protoheme IX farnesyltransferase, mitochondrial [K02257; EC 2.5.1.141]
Cox11 (126774129): cytochrome c oxidase assembly protein subunit 11 [K02258]
126772360: cytochrome c oxidase assembly protein COX15 homolog isoform X1 [K02259; EC 1.17.99.9]
COX5A (126770627): cytochrome c oxidase subunit 5a [K02264]
126773656: cytochrome c oxidase subunit 6a [K02266]
126774278: cytochrome c oxidase subunit 6b [K02267]
126771029: cytochrome c oxidase subunit 7a [K02270]
VhaPPA1-1 (126768720): V-type H+-transporting ATPase 21kDa proteolipid subunit [K03661]
VhaAC45 (126779566): V-type H+-transporting ATPase S1 subunit [K03662]
ND-18 (126774883): NADH dehydrogenase (ubiquinone) Fe-S protein 4 [K03937]
ND-15 (126774915): NADH dehydrogenase (ubiquinone) Fe-S protein 5 [K03938]
ND-13A (126780492): NADH dehydrogenase (ubiquinone) Fe-S protein 6 [K03939]
ND-MWFE (126770706): NADH dehydrogenase (ubiquinone) 1 alpha subcomplex subunit 1 [K03945]
ND-B8 (126776922): NADH dehydrogenase (ubiquinone) 1 alpha subcomplex subunit 2 [K03946]
ND-MLRQ (126772657): NADH dehydrogenase (ubiquinone) 1 alpha subcomplex subunit 4 [K03948]
ND-13B (126772713): NADH dehydrogenase (ubiquinone) 1 alpha subcomplex subunit 5 [K03949]
126775306: NADH dehydrogenase [ubiquinone] 1 alpha subcomplex subunit 7-like [K03951]
ND-19 (126779224): NADH dehydrogenase [ubiquinone] 1 alpha subcomplex subunit 8 [K03952]
ND-39 (126781783): NADH dehydrogenase (ubiquinone) 1 alpha subcomplex subunit 9 [K03953]
ND-42 (126777337): NADH dehydrogenase (ubiquinone) 1 alpha subcomplex subunit 10 [K03954]
ND-ACP (126774068): NADH dehydrogenase (ubiquinone) 1 alpha/beta subcomplex 1, acyl-carrier protein [K03955]
ND-MNLL (126780459): NADH dehydrogenase (ubiquinone) 1 beta subcomplex subunit 1 [K03957]
126769304: NADH dehydrogenase (ubiquinone) 1 beta subcomplex subunit 2 [K03958]
ND-B12 (126777131): NADH dehydrogenase (ubiquinone) 1 beta subcomplex subunit 3 [K03959]
ND-B15 (126772284): NADH dehydrogenase (ubiquinone) 1 beta subcomplex subunit 4 [K03960]
ND-SGDH (126771972): NADH dehydrogenase (ubiquinone) 1 beta subcomplex subunit 5 [K03961]
ND-B17 (126768232): NADH dehydrogenase (ubiquinone) 1 beta subcomplex subunit 6 [K03962]
ND-B18 (126768578): NADH dehydrogenase (ubiquinone) 1 beta subcomplex subunit 7 [K03963]
ND-ASHI (126774227): NADH dehydrogenase (ubiquinone) 1 beta subcomplex subunit 8 [K03964]
ND-B22 (126777275): NADH dehydrogenase [ubiquinone] 1 beta subcomplex subunit 9 [K03965]
ND-PDSW (126770843): NADH dehydrogenase (ubiquinone) 1 beta subcomplex subunit 10 [K03966]
ND-B14.5B (126771184): NADH dehydrogenase (ubiquinone) 1 subunit C2 [K03968]
126771547: cytochrome c [K08738]
NP15.6 (126770369): NADH dehydrogenase (ubiquinone) 1 beta subcomplex subunit 11 [K11351]
126780651: probable NADH dehydrogenase [ubiquinone] 1 alpha subcomplex subunit 12 [K11352]
ND-B16.6 (126773306): NADH dehydrogenase (ubiquinone) 1 alpha subcomplex subunit 13 [K11353]
Nurf-38 (126769308): inorganic pyrophosphatase [K11726; EC 3.6.1.1]

This pathway is Oxidative phosphorylation - Nymphalis io (European peacock).
KEGG pathway niq00190
Class: Metabolism > Energy metabolism

[Modules complete in this genome]
NADH dehydrogenase (ubiquinone) Fe-S protein/flavoprotein complex, mitochondria (M00143)
V-type ATPase, eukaryotes (M00160)
